KBase model GCF_000013865.1, a genome-scale metabolic model of Polaromonas sp. JS666: subsystems with one or two reactions
The model file names no subsystems; reactions are grouped by the subsystem or pathway that their identifiers have in BiGG, VMH, KEGG or MetaCyc, so a group may be only a fragment of its pathway.

1. Isochorismate pyruvate-hydrolase, EC 3.3.2.1
   H2O + Isochorismate => Pyruvate + 2,3-Dihydroxy-2,3-dihydrobenzoate  (cytosol)
   Genes: BPRO_RS13150
Subsystem: Biosynthesis of siderophore group nonribosomal peptides

1. Sulfate adenyltransferase
   H2O + ATP + GTP + Sulfate <=> Phosphate + PPi + GDP + H+ + APS  (cytosol)
   Genes: BPRO_RS11610 and BPRO_RS11615
Subsystem: Cysteine Metabolism

1. D-arabinose-5-phosphate aldose-ketose-isomerase, EC 5.3.1.13
   D-Arabinose5-phosphate <=> D-Ribulose5-phosphate  (cytosol)
   Genes: BPRO_RS24505
Subsystem: superpathway of (Kdo)2-lipid A biosynthesis

1. diphosphate phosphohydrolase, EC 3.6.1.1
   H2O + PPi => 2 Phosphate + H+  (cytosol)
   Genes: BPRO_RS11430
Subsystem: (aminomethyl)phosphonate degradation

1. L-Serine hydro-lyase (adding homocysteine), EC 4.2.1.22
   L-Serine + Homocysteine <=> H2O + Cystathionine  (cytosol)
   Genes: BPRO_RS14085
Subsystem: Methionine Metabolism

1. heptosyltransferase I (LPS core synthesis), EC 2.4.-.-
   3 H+ + kdo2-lipid a + ADP-L-glycero-D-manno-heptose <=> ADP + heptosyl-kdo2-lipidA  (cytosol)
   Genes: BPRO_RS08165
2. heptosyltransferase II (LPS core synthesis), EC 2.-.-.-
   ADP-L-glycero-D-manno-heptose + heptosyl-kdo2-lipidA <=> ADP + heptosyl-heptosyl-kdo2-lipidA  (cytosol)
   Genes: BPRO_RS02300 and BPRO_RS01030
Subsystem: Lipid A-core biosynthesis (E. coli K-12)

1. 1-hydroxy-2-naphthoate,NADH:oxygen oxidoreductase (2-hydroxylating, decarboxylating), EC 1.14.13.1, 1.14.13.135
   NADH + O2 + 2 H+ + 1-Hydroxy-2-naphthoate => H2O + NAD + CO2 + 1,2-Naphthalenediol  (cytosol)
   Genes: BPRO_RS10945
Subsystem: Polycyclic aromatic hydrocarbon degradation

1. H2Ot5
   H2O [cytosol] => H2O [extracellular space]
2. L-lysine transport out via proton antiport reversible
   L-Lysine [cytosol] + H+ [extracellular space] <=> L-Lysine [extracellular space] + H+ [cytosol]
   Genes: BPRO_RS21170
Subsystem: Transport, Vacuolar

1. 1D-myo-Inositol 1-phosphate phosphohydrolase, EC 3.1.3.25
   H2O + Inositol 1-phosphate => Phosphate + L-Inositol  (cytosol)
   Genes: BPRO_RS16465
2. 1D-myo-Inositol 4-phosphate phosphohydrolase, EC 3.1.3.25
   H2O + Inositol 4-phosphate => Phosphate + L-Inositol  (cytosol)
   Genes: BPRO_RS16465
Subsystem: Inositol phosphate metabolism

1. dihydroorotic acid (menaquinone-8), EC 1.3.3.1
   S-Dihydroorotate + Menaquinone 8 => Orotate + Menaquinol 8  (cytosol)
   Genes: BPRO_RS14230
Subsystem: Purine and Pyrimidine Biosynthesis

1. D-Fructose-1,6-bisphosphate 1-phosphohydrolase, EC 3.1.3.11
   H2O + D-fructose-1,6-bisphosphate => Phosphate + D-fructose-6-phosphate  (cytosol)
   Genes: BPRO_RS07880
2. D-fructose-1,6-bisphosphate D-glyceraldehyde-3-phosphate-lyase (glycerone-phosphate-forming), EC 4.1.2.13
   D-fructose-1,6-bisphosphate <=> Glycerone-phosphate + Glyceraldehyde3-phosphate  (cytosol)
   Genes: BPRO_RS23165 or BPRO_RS23725
Subsystem: Methane metabolism

1. UDP-N-acetyl-D-mannosamine:N-acetyl-beta-D-glucosaminyldiphosphoundecaprenol beta-1,4-N-acetylmannosaminyltransferase, EC 2.4.1.187
   UDP-N-acetyl-D-mannosamine + Undecaprenyl diphospho N-acetyl-glucosamine <=> UDP + N-Acetyl-beta-D-mannosaminyl-1,4-N-acetyl-D- glucosaminyldiphosphoundecaprenol  (cytosol)
   Genes: BPRO_RS09365
Subsystem: poly(ribitol phosphate) wall teichoic acid biosynthesis I (B. subtilis)

1. (5-Glutamyl)-peptide:amino-acid 5-glutamyltransferase, EC 2.3.2.2
   L-Glutamate + L-3-Cyanoalanine <=> H2O + gamma-Glutamyl-beta-cyanoalanine  (cytosol)
   Genes: BPRO_RS15455 and BPRO_RS09055 and BPRO_RS19370
Subsystem: Cyanoamino acid metabolism

1. trans-hexaprenyltranstransferase, EC 2.5.1.-, 2.5.1.30
   Isopentenyldiphosphate + all-trans-Hexaprenyl diphosphate => PPi + H+ + all-trans-Heptaprenyl diphosphate  (cytosol)
   Genes: BPRO_RS27790 and BPRO_RS04130
Subsystem: Teichoic acid biosynthesis

1. acyl-CoA:sn-glycerol-3-phosphate 1-O-acyltransferase, EC 2.3.1.15
   Glycerol-3-phosphate + strcoa => CoA + 1-octadecanoyl-sn-glycerol 3-phosphate  (cytosol)
   Genes: BPRO_RS18210 and BPRO_RS07920
Subsystem: superpathway of phospholipid biosynthesis I (bacteria)

1. Sedoheptulose 1,7-bisphosphate D-glyceraldehyde-3-phosphate-lyase, EC 4.1.2.-, 4.1.2.13
   Sedoheptulose 1,7-bisphosphate <=> Glycerone-phosphate + D-Erythrose4-phosphate  (cytosol)
   Genes: BPRO_RS23165 or BPRO_RS23725
2. D-Fructose 6-phosphate:D-glyceraldehyde-3-phosphate glycolaldehyde transferase, EC 2.2.1.1
   D-fructose-6-phosphate + Glyceraldehyde3-phosphate <=> D-Xylulose5-phosphate + D-Erythrose4-phosphate  (cytosol)
   Genes: (BPRO_RS24140 and BPRO_RS21735) or BPRO_RS07285 or BPRO_RS07280
Subsystem: Carbon fixation in photosynthetic organisms

1. Undecaprenyl-diphospho-N-acetylmuramoyl-(N-acetylglucosamine)-, EC 6.3.1.2
   ATP + NH3 + Undecaprenyl-diphospho-N-acetylmuramoyl-(N-acetylglucosamine)-L-alanyl-D-glutamyl-L-lysyl-D-alanyl-D-alanine => ADP + Phosphate + H+ + Undecaprenyl-diphospho-N-acetylmuramoyl-(N-acetylglucosamine)-L-alanyl-D-glutaminyl-L-lysyl-D-alanyl-D-alanine  (cytosol)
   Genes: BPRO_RS09000
Subsystem: Peptidoglycan Metabolism

1. Acylamide aminohydrolase, EC 3.5.1.4
   H2O + Benzamide => NH3 + Benzoate  (cytosol)
   Genes: BPRO_RS02800
Subsystem: Aminobenzoate degradation

1. 5-Carboxymethyl-2-hydroxymuconate delta2,delta4-2-oxo,delta3-isomerase, EC 5.3.3.10
   5-Carboxymethyl-2-hydroxymuconate <=> 5-Carboxy-2-oxohept-3-enedioate  (cytosol)
   Genes: BPRO_RS01000
2. rxn02883, EC 4.2.1.-
   2,4-Dihydroxyhept-2-enedioate => H2O + 2-Oxohept-3-enedioate  (cytosol)
   Genes: BPRO_RS04805 and BPRO_RS07540 and BPRO_RS07355
Subsystem: Tyrosine metabolism

1. Superoxide:superoxide oxidoreductase, EC 1.15.1.1
   2 H+ + 2 O2- => O2 + H2O2  (cytosol)
   Genes: (BPRO_RS12430 and BPRO_RS14670) or BPRO_RS12430 or BPRO_RS17745
Subsystem: superoxide radicals degradation

1. GTP 7,8-8,9-dihydrolase, EC 3.5.4.16
   H2O + GTP => Formate + H+ + 7,8-Dihydroneopterin 3'-triphosphate  (cytosol)
   Genes: BPRO_RS04280
2. 1,4-dihydroxy-2-naphthoate octaprenyltransferase, EC 2.5.1.74
   1-4-Dihydroxy-2-naphthoate + Farnesylfarnesylgeraniol => CO2 + PPi + 2-Demethylmenaquinol 8  (cytosol)
Subsystem: superpathway of chorismate metabolism

1. Choline sulfate sulfohydrolase, EC 3.1.6.6
   H2O + Choline sulfate => Sulfate + H+ + Choline  (cytosol)
   Genes: BPRO_RS17195
Subsystem: choline-O-sulfate degradation

1. Trehalose-6-phosphate phosphohydrolase, EC 3.1.3.12
   H2O + Trehalose 6-phosphate => Phosphate + TRHL  (cytosol)
   Genes: BPRO_RS19555
2. CTP:alpha-D-glucose-1-phosphate cytidylyltransferase, EC 2.7.7.33
   CTP + Glucose-1-phosphate <=> PPi + CDP-glucose  (cytosol)
   Genes: BPRO_RS20025
Subsystem: Starch and sucrose metabolism

1. fumarate reductase, EC 1.3.99.1
   Fumarate + Menaquinol 8 <=> Succinate + Menaquinone 8  (cytosol)
   Genes: BPRO_RS17980 or (BPRO_RS17970 and BPRO_RS17975) or (BPRO_RS17980 and BPRO_RS17985)
2. fumarate reductase, EC 1.3.99.1
   Fumarate + 2-Demethylmenaquinol 8 <=> Succinate + 2-Demethylmenaquinone 8  (cytosol)
   Genes: BPRO_RS17980 or (BPRO_RS17975 and BPRO_RS17970) or (BPRO_RS17980 and BPRO_RS17985)
Subsystem: Citric Acid Cycle

1. salicylate,NADH:oxygen oxidoreductase (1-hydroxylating, decarboxylating), EC 1.14.13.1
   NADH + O2 + 2 H+ + SALC => H2O + NAD + CO2 + Catechol  (cytosol)
   Genes: BPRO_RS10945
Subsystem: Dioxin degradation

1. NADH dehydrogenase (ubiquinone-8 & 3.5 protons), EC 1.6.5.3
   NADH [cytosol] + 4.5 H+ [cytosol] + Ubiquinone-8 [cytosol] <=> NAD [cytosol] + 3.5 H+ [extracellular space] + Ubiquinol-8 [cytosol]
   Genes: BPRO_RS16215 and BPRO_RS16235 and BPRO_RS16205 and BPRO_RS16210 and BPRO_RS16220 and BPRO_RS16270 and BPRO_RS16265 and BPRO_RS16260 and BPRO_RS16240 and BPRO_RS16230 and BPRO_RS16255 and BPRO_RS16225 and BPRO_RS16250 and BPRO_RS16245
Subsystem: Oxidoreduction of electron transfer metabolites

1. Farnesyl diphosphate:Isopentenyl diphosphate farnesyl cistransferase, EC 2.5.1.-
   Isopentenyldiphosphate + Farnesyldiphosphate => PPi + H+ + trans,trans,cis-Geranylgeranyl diphosphate  (cytosol)
   Genes: BPRO_RS13370
Subsystem: rubber biosynthesis

1. D-Amino acid dehydrogenase, EC 1.4.99.1
   H2O + FAD + H+ + D-Alanine <=> NH3 + Pyruvate + FADH2  (cytosol)
   Genes: BPRO_RS13400 and BPRO_RS00745 and BPRO_RS09930 and BPRO_RS06890 and BPRO_RS20945
Subsystem: Alanine and Aspartate Metabolism

1. Phosphoenolpyruvate:glycerone phosphotransferase, EC 2.7.1.121
   Phosphoenolpyruvate + Glycerone <=> Pyruvate + Glycerone-phosphate  (cytosol)
   Genes: BPRO_RS03450 or (BPRO_RS03410 and BPRO_RS03455)
Subsystem: glycerol degradation V

1. F(1)-ATPase, EC 3.6.3.14, 7.1.2.2
   ADP [cytosol] + Phosphate [cytosol] + 4 H+ [extracellular space] <=> H2O [cytosol] + ATP [cytosol] + 3 H+ [cytosol]
   Genes: BPRO_RS01610 and BPRO_RS01650 and BPRO_RS01635 and BPRO_RS01630 and BPRO_RS25710 and BPRO_RS01640 and BPRO_RS01645
Subsystem: ATP biosynthesis

1. S-adenosyl-L-methionine:uroporphyrinogen-III C-methyltransferase, EC 2.1.1.107
   S-Adenosyl-L-methionine + UroporphyrinogenIII <=> S-Adenosyl-homocysteine + H+ + Precorrin 1  (cytosol)
   Genes: BPRO_RS13745 and BPRO_RS16405
2. S-adenosyl-L-methionine:precorrin-1 C-methyltransferase, EC 2.1.1.107
   S-Adenosyl-L-methionine + Precorrin 1 <=> S-Adenosyl-homocysteine + Precorrin 2  (cytosol)
   Genes: BPRO_RS13745 and BPRO_RS16405
Subsystem: adenosylcobalamin biosynthesis II (aerobic)

1. dihydronicotinamide adenine dinucleotide-coenzyme Q reductase, EC 1.6.5.2, 1.6.5.3, 1.6.5.9
   NADH + H+ + Ubiquinone-8 => NAD + Ubiquinol-8  (cytosol)
   Genes: BPRO_RS07585 and BPRO_RS17265
2. fumarate reductase complex (i.e. FRD, involved in anaerobic respiration, repressed in aerobic respiration), EC 1.3.5.1, 1.3.99.1
   Succinate + Ubiquinone-8 <=> Fumarate + Ubiquinol-8  (cytosol)
   Genes: BPRO_RS17980 or (BPRO_RS17975 and BPRO_RS17970) or (BPRO_RS17985 and BPRO_RS17980)
Subsystem: aerobic respiration I (cytochrome c)

1. acetyl-CoA:acetoin O-acetyltransferase, EC 2.3.1.190
   NAD + CoA + ACTN <=> NADH + Acetyl-CoA + H+ + Acetaldehyde  (cytosol)
   Genes: BPRO_RS03740 and BPRO_RS03735 and BPRO_RS03745
Subsystem: acetoin degradation

1. geranylgeranyl-diphosphate:isopentenyl-diphosphate transtransferase, EC 2.5.1.81
   Isopentenyldiphosphate + Geranylgeranyl diphosphate => PPi + H+ + pendp  (cytosol)
   Genes: BPRO_RS27790 and BPRO_RS04130
Subsystem: ophiobolin F biosynthesis

1. UDP-N-acetyl-D-glucosamine:undecaprenyl-phosphate N-acetyl-D-glucosamine phosphotransferase, EC 2.7.8.33
   UDP-N-acetylglucosamine + Undecaprenylphosphate <=> UMP + Undecaprenyl diphospho N-acetyl-glucosamine  (cytosol)
   Genes: BPRO_RS19970
Subsystem: enterobacterial common antigen biosynthesis

1. PPTT, EC 2.5.1.-, 2.5.1.33
   Isopentenyldiphosphate + pendp => PPi + H+ + all-trans-Hexaprenyl diphosphate  (cytosol)
   Genes: BPRO_RS27790 and BPRO_RS04130
Subsystem: Quinone Biosynthesis

1. ATP:selenide, water phosphotransferase, EC 2.7.9.3
   H2O + ATP + Selenide <=> Phosphate + AMP + 2 H+ + Selenophosphate  (cytosol)
   Genes: BPRO_RS08735
Subsystem: Selenocompound metabolism

1. phosphate transport in/out via three Na+ symporter, EC 2.A.58.-.-
   Phosphate [extracellular space] + 3 Na+ [extracellular space] <=> Phosphate [cytosol] + 3 Na+ [cytosol]
   Genes: BPRO_RS19235
2. calcium transport in/out via proton antiporter, EC 2.A.19.-.-
   Ca2+ [extracellular space] + H+ [cytosol] => Ca2+ [cytosol] + H+ [extracellular space]
Subsystem: Transport, extracellular

1. (2-Aminoethyl)phosphonate:pyruvate aminotransferase, EC 2.6.1.37
   Pyruvate + Ciliatine <=> L-Alanine + Phosphonoacetaldehyde  (cytosol)
   Genes: BPRO_RS23485 and BPRO_RS16070
Subsystem: Phosphonate and phosphinate metabolism

1. acyl-coenzyme A ligase, EC 6.2.1.3
   ATP + CoA + ocdca => PPi + AMP + H+ + strcoa  (cytosol)
   Genes: BPRO_RS26295 and BPRO_RS26450 and BPRO_RS22725 and BPRO_RS26305 and BPRO_RS19160 and BPRO_RS17335 and BPRO_RS26655 and BPRO_RS02965 and BPRO_RS16950 and BPRO_RS10420 and BPRO_RS19165 and BPRO_RS21100
2. acyl-coenzyme A ligase, EC 6.2.1.3
   ATP + CoA + Myristic acid => PPi + AMP + H+ + Myristoyl-CoA  (cytosol)
   Genes: BPRO_RS26295 and BPRO_RS22725 and BPRO_RS26450 and BPRO_RS26305 and BPRO_RS19160 and BPRO_RS17335 and BPRO_RS26655 and BPRO_RS02965 and BPRO_RS16950 and BPRO_RS10420 and BPRO_RS19165 and BPRO_RS21100
Subsystem: long-chain fatty acid activation

1. Taurine, 2-oxoglutarate:O2 oxidoreductase (sulfite-forming), EC 1.14.11.17
   O2 + 2-Oxoglutarate + Taurine => CO2 + Succinate + Sulfite + Aminoacetaldehyde  (cytosol)
   Genes: BPRO_RS27855
Subsystem: Taurine and hypotaurine metabolism

1. isobutyryl-CoA dehydrogenase, EC 1.3.8.-
   FADH2 + Methacrylyl-CoA => FAD + H+ + Isobutyryl-CoA  (cytosol)
   Genes: BPRO_RS12295 or BPRO_RS02860
Subsystem: L-valine degradation I

1. 3-Hydroxy-2-methylpropanoate:NAD+ oxidoreductase, EC 1.1.1.31
   NAD + 3-Hydroxyisobutyrate <=> NADH + H+ + 3-Oxo-2-methylpropanoate  (cytosol)
   Genes: (BPRO_RS08525 and BPRO_RS00980 and BPRO_RS12280) or (BPRO_RS15045 and BPRO_RS12775 and BPRO_RS19760 and BPRO_RS14730)
Subsystem: Valine, leucine, and isoleucine metabolism

1. Succinate:(acceptor) oxidoreductase, EC 1.3.99.1
   Fumarate + FADH2 => FAD + Succinate + H+  (cytosol)
   Genes: BPRO_RS17970 or BPRO_RS17975 or (BPRO_RS17980 and BPRO_RS17985)
Subsystem: Carbon fixation pathways in prokaryotes

1. 2-Oxoglutarate dehydrogenase complex, EC 1.2.1.M9, 1.2.4.2, 1.8.1.4
   NAD + CoA + 2-Oxoglutarate <=> NADH + CO2 + Succinyl-CoA  (cytosol)
   Genes: BPRO_RS13030 or BPRO_RS13020 or BPRO_RS13025
Subsystem: superpathway of cytosolic glycolysis (plants), pyruvate dehydrogenase and TCA cycle

1. potassium transport out via proton antiport, EC 2.A.37.-.-
   H+ [extracellular space] + K+ [cytosol] <=> H+ [cytosol] + K+ [extracellular space]
   Genes: BPRO_RS01080 or BPRO_RS01075
Subsystem: Channel-type facilitator

1. AMID5, EC 3.5.1.4
   H2O + Acrylamide => NH3 + Acrylate  (cytosol)
   Genes: BPRO_RS02800
Subsystem: Styrene degradation

1. (R,R)-tartrate carboxy-lyase (D-glycerate-forming), EC 4.1.1.73
   H+ + Tartrate => CO2 + Glycerate  (cytosol)
   Genes: BPRO_RS15310 and BPRO_RS07125
Subsystem: Carbohydrates and related molecules

1. UDPglucose:D-glucose-6-phosphate 1-alpha-D-glucosyltransferase, EC 2.4.1.15
   UDP-glucose + D-glucose-6-phosphate <=> UDP + Trehalose 6-phosphate  (cytosol)
   Genes: BPRO_RS19565
Subsystem: trehalose biosynthesis I

1. adenylate kinase (Inorganic triphosphate)
   AMP + Triphosphate <=> ADP + PPi  (cytosol)
   Genes: BPRO_RS14705
Subsystem: Nucleotide Metabolism

1. (S)-dihydroorotate:quinone oxidoreductase, EC 1.3.3.1, 1.3.5.2
   S-Dihydroorotate + Ubiquinone-8 => Orotate + Ubiquinol-8  (cytosol)
   Genes: BPRO_RS14230
Subsystem: superpathway of histidine, purine, and pyrimidine biosynthesis

1. Potassium uptake, EC 1.A.1.-.-
   K+ [extracellular space] <=> K+ [cytosol]
   Genes: BPRO_RS15700
Subsystem: Transport, Outer Membrane Porin

1. Ferredoxin:NADP+ oxidoreductase, EC 1.18.1.2
   NADP + H+ + Reducedferredoxin <=> NADPH + Oxidizedferredoxin  (cytosol)
   Genes: BPRO_RS20330
Subsystem: Respiration

1. glycinamide ribonucleotide transformylase, EC 2.1.2.-
   ATP + Formate + GAR => ADP + Phosphate + H+ + N-Formyl-GAR  (cytosol)
   Genes: BPRO_RS03120
Subsystem: superpathway of purine nucleotides de novo biosynthesis II

1. D-glucose-6-phosphate:NADP+ 1-oxidoreductase, EC 1.1.1.363, 1.1.1.49
   NADP + D-glucose-6-phosphate <=> NADPH + H+ + 6-phospho-D-glucono-1-5-lactone  (cytosol)
   Genes: BPRO_RS03680
Subsystem: pentose phosphate pathway (oxidative branch) I

1. Propanoate:CoA ligase (AMP-forming), EC 6.2.1.1, 6.2.1.17
   ATP + CoA + Propionate <=> PPi + AMP + H+ + Propionyl-CoA  (cytosol)
   Genes: BPRO_RS13075
Subsystem: beta-alanine biosynthesis II

1. fatty-acid--CoA ligase (octadecenoate)
   ATP + CoA + octadecenoate => PPi + AMP + Octadecenoyl-CoA  (cytosol)
   Genes: BPRO_RS26295 and BPRO_RS26450 and BPRO_RS22725 and BPRO_RS26305 and BPRO_RS19160 and BPRO_RS17335 and BPRO_RS26655 and BPRO_RS02965 and BPRO_RS16950 and BPRO_RS10420 and BPRO_RS19165 and BPRO_RS21100
Subsystem: Fatty acid activation

1. b-ketoacyl synthetase (n-C14:0)
   12 NADPH + Acetyl-CoA + 17 H+ + 6 Malonyl-CoA => 5 H2O + 12 NADP + 7 CoA + 6 CO2 + Myristic acid  (cytosol)
Subsystem: Lipids

1. diaminopimelate dehydrogenase
   NADPH + NH3 + 2 H+ + tetrahydrodipicolinate => NADP + meso-2,6-Diaminopimelate  (cytosol)
Subsystem: Threonine and Lysine Metabolism

1. L-Aspartate-4-semialdehyde hydro-lyase (adding pyruvate and cyclizing), EC 4.2.1.52
   Pyruvate + L-Aspartate4-semialdehyde => 2 H2O + H+ + Dihydrodipicolinate  (cytosol)
Subsystem: L-lysine biosynthesis I

1. Fatty acid biosynthesis (n-C18:0)
   16 NADPH + 15 H+ + Acetoacetyl-ACP + 7 Malonyl-acyl-carrierprotein- => 8 H2O + 16 NADP + 7 CO2 + 7 ACP + Octadecanoyl-ACP  (cytosol)
Subsystem: Fatty acid synthesis